Polypeptide chain elongation in Agromyces mariniharenae

Class: Protein biosynthesis. Proteins placed by automatic annotation (unreviewed entries).

Other members. Genes: efp (FYC51_16635, A0A5S4V2L3)
